# Vitamin B6 metabolism - Candidatus Kinetoplastidibacterium stringomonadis
KEGG pathway kon00750
Organism: Candidatus Kinetoplastidibacterium stringomonadis (Prokaryotes > Bacteria > Betaproteobacteria > Kinetoplastidibacterium)
Genes are placed on KEGG's reference pathway by orthology. The organism may not use every step.
Class: Metabolism > Metabolism of cofactors and vitamins

Pyridoxal phosphate biosynthesis, erythrose-4P => pyridoxal-P (module M00124, partly present):
(1) D-Erythrose 4-phosphate <=> 4-Phospho-D-erythronate. Reaction R01825. No gene is listed for this step.
(2) 4-Phospho-D-erythronate <=> 2-Oxo-3-hydroxy-4-phosphobutanoate. Reaction R04210. No gene is listed for this step.
(3) 2-Oxo-3-hydroxy-4-phosphobutanoate <=> O-Phospho-4-hydroxy-L-threonine. O-Phospho-4-hydroxy-L-threonine + 2-Oxoglutarate <=> 2-Oxo-3-hydroxy-4-phosphobutanoate + L-Glutamate (R05085, EC 2.6.1.52). Catalysed by phosphoserine aminotransferase: CONE_0673.
(4) O-Phospho-4-hydroxy-L-threonine => 2-Amino-3-oxo-4-phosphonooxybutyrate. O-Phospho-4-hydroxy-L-threonine + NAD+ <=> 2-Amino-3-oxo-4-phosphonooxybutyrate + NADH + H+ (R05681, EC 1.1.1.262). Catalysed by 4-hydroxythreonine-4-phosphate dehydrogenase: CONE_0602.
(5) 2-Amino-3-oxo-4-phosphonooxybutyrate => 3-Amino-2-oxopropyl phosphate. 2-Amino-3-oxo-4-phosphonooxybutyrate <=> 3-Amino-2-oxopropyl phosphate + CO2 (R07406, EC 1.1.1.262). Catalysed by 4-hydroxythreonine-4-phosphate dehydrogenase: CONE_0602.
(6) 3-Amino-2-oxopropyl phosphate => Pyridoxine phosphate. 3-Amino-2-oxopropyl phosphate + 1-Deoxy-D-xylulose 5-phosphate <=> Pyridoxine phosphate + Orthophosphate + 2 H2O (R05838, EC 2.6.99.2). Catalysed by pyridoxine 5-phosphate synthase: CONE_0394.
(7) Pyridoxine phosphate => Pyridoxal phosphate. Pyridoxine phosphate + Oxygen <=> Hydrogen peroxide + Pyridoxal phosphate (R00278, EC 1.4.3.5). Catalysed by pyridoxamine 5'-phosphate oxidase: CONE_0814.

Further reactions:
* Pyridoxine <=> Pyridoxal. Pyridoxine + Oxygen <=> Pyridoxal + Hydrogen peroxide (R01711, EC 1.4.3.5). Catalysed by pyridoxamine 5'-phosphate oxidase: CONE_0814.
* Pyridoxamine phosphate => Pyridoxal phosphate. Pyridoxamine phosphate + H2O + Oxygen <=> Pyridoxal phosphate + Ammonia + Hydrogen peroxide (R00277, EC 1.4.3.5). Catalysed by pyridoxamine 5'-phosphate oxidase: CONE_0814.
* Pyridoxamine <=> Pyridoxal. Pyridoxamine + H2O + Oxygen <=> Pyridoxal + Ammonia + Hydrogen peroxide (R01710, EC 1.4.3.5). Catalysed by pyridoxamine 5'-phosphate oxidase: CONE_0814.
